Flavobacterium_frigidarium_A4_bc51_testmultiplegenomes (TheMEMOLab/SalmonMicrobialGenomeAtlas_SMGA): Amino sugar and nucleotide sugar metabolism
Organism: Flavobacterium frigidarium
9 reactions and 9 genes.
The model file names no subsystems; reactions are grouped by the subsystem or pathway that their identifiers have in BiGG, VMH, KEGG or MetaCyc, so a group may be only a fragment of its pathway.

reaction | equation | compartment | EC | gene rule | PMID
R_rxn00016: chitobiose N acetylglucosaminohydrolase | H2O + N,N'-diacetylchitobiose => 2 N-Acetyl-D-glucosamine | cytosol | 3.2.1.52 | Flavobacterium_frigidarium_A4_bc51__testmultiplegenomes.RAST.CDS.95 or Flavobacterium_frigidarium_A4_bc51__testmultiplegenomes.RAST.CDS.1260 | -
R_rxn01485: D Glucosamine 1 phosphate 1 6 phosphomutase | D-Glucosamine 1-phosphate <=> D-Glucosamine 6-phosphate | cytosol | 5.4.2.10 | Flavobacterium_frigidarium_A4_bc51__testmultiplegenomes.RAST.CDS.785 or Flavobacterium_frigidarium_A4_bc51__testmultiplegenomes.RAST.CDS.928 | -
R_rxn00552: D glucosamine 6 phosphate aminohydrolase ketol isomerizing | H2O + D-Glucosamine 6-phosphate => Ammonium + D-Fructose 6-phosphate | cytosol | 3.5.99.6 | Flavobacterium_frigidarium_A4_bc51__testmultiplegenomes.RAST.CDS.927 | -
R_rxn02285: UDP N acetylmuramate NADP plus oxidoreductase | Nicotinamide adenine dinucleotide phosphate + UDP-N-acetylmuramate <=> H+ + Nicotinamide adenine dinucleotide phosphate - reduced + UDP-N-acetyl-3-O-(1-carboxyvinyl)-D-glucosamine | cytosol | 1.1.1.158, 1.3.1.98 | Flavobacterium_frigidarium_A4_bc51__testmultiplegenomes.RAST.CDS.1669 | -
R_rxn03638: Acetyl CoA D glucosamine 1 phosphate N acetyltransferase | Acetyl-CoA + D-Glucosamine 1-phosphate => H+ + Coenzyme A + N-Acetyl-D-glucosamine 1-phosphate | cytosol | 2.3.1.157 | unknown gene | -
R_rxn00293: UTP N acetyl alpha D glucosamine 1 phosphate uridylyltransferase | UTP + N-Acetyl-D-glucosamine 1-phosphate => Diphosphate + UDP-N-acetyl-D-glucosamine | cytosol | 2.7.7.23 | unknown gene | -
R_rxn00298: UDP N acetyl D glucosamine NAD plus 6 oxidoreductase | H2O + 2 Nicotinamide adenine dinucleotide + UDP-N-acetyl-D-glucosamine <=> 3 H+ + 2 Nicotinamide adenine dinucleotide - reduced + udpagaurnt | cytosol | 1.1.1.136 | Flavobacterium_frigidarium_A4_bc51__testmultiplegenomes.RAST.CDS.1777 | -
R_rxn00461: Phosphoenolpyruvate UDP N acetyl D glucosamine 1 carboxyvinyl transferase | Phosphoenolpyruvate + UDP-N-acetyl-D-glucosamine => Phosphate + UDP-N-acetyl-3-O-(1-carboxyvinyl)-D-glucosamine | cytosol | 2.5.1.7 | Flavobacterium_frigidarium_A4_bc51__testmultiplegenomes.RAST.CDS.1630 | -
R_rxn08044: N acetylmuramate 6 phosphate hydro lyase N acetyl D glucosamine 6 phosphate forming | H2O + N-acetylmuramate 6-phosphate <=> H+ + D-Lactate + N-Acetyl-D-glucosamine 6-phosphate | cytosol | 4.2.1.126 | Flavobacterium_frigidarium_A4_bc51__testmultiplegenomes.RAST.CDS.1431 | -

Genes: Flavobacterium_frigidarium_A4_bc51__testmultiplegenomes.RAST.CDS.95, Flavobacterium_frigidarium_A4_bc51__testmultiplegenomes.RAST.CDS.1260, Flavobacterium_frigidarium_A4_bc51__testmultiplegenomes.RAST.CDS.1777, Flavobacterium_frigidarium_A4_bc51__testmultiplegenomes.RAST.CDS.1630, Flavobacterium_frigidarium_A4_bc51__testmultiplegenomes.RAST.CDS.927, Flavobacterium_frigidarium_A4_bc51__testmultiplegenomes.RAST.CDS.785, Flavobacterium_frigidarium_A4_bc51__testmultiplegenomes.RAST.CDS.928, Flavobacterium_frigidarium_A4_bc51__testmultiplegenomes.RAST.CDS.1669, Flavobacterium_frigidarium_A4_bc51__testmultiplegenomes.RAST.CDS.1431